Isopentenyl diphosphate biosynthesis via mevalonate pathway in Monopterus albus

Class: Isoprenoid biosynthesis. Proteins placed by automatic annotation (unreviewed entries).

Sub-pathway: isopentenyl diphosphate from (R)-mevalonate
Step 1 of 3: mevalonate kinase (EC 2.7.1.36). Genes: ENSMALG00000013565.1 (A0A3Q3JIA9)
  (R)-mevalonate + ATP = (R)-5-phosphomevalonate + ADP + H(+) [RHEA:17065]
Step 2 of 3: phosphomevalonate kinase (EC 2.7.4.2). Genes: ENSMALG00000015242.1 (A0A3Q3JNJ0)
  (R)-5-phosphomevalonate + ATP = (R)-5-diphosphomevalonate + ADP [RHEA:16341]
